L-phenylalanine degradation in Fusarium mexicanum

Class: Amino-acid degradation. Proteins placed by automatic annotation (unreviewed entries).

Sub-pathway: acetoacetate and fumarate from L-phenylalanine
Step 6 of 6: fumarylacetoacetase (EC 3.7.1.2). Genes: FMEXI_14048 (A0A8H5I3G2), FMEXI_10221 (A0A8H5IIL7), FMEXI_4526 (A0A8H5J7D1), FMEXI_1440 (A0A8H5JKA6), FMEXI_9033 (A0A8H5MT87), FMEXI_3720 (A0A8H5N245)
  4-fumarylacetoacetate + H2O = acetoacetate + fumarate + H(+) [RHEA:10244]

Not placed at a step:
Other members. Genes: FMEXI_12007 (A0A8H5I9V0), FMEXI_10222 (A0A8H5IG35), FMEXI_10373 (A0A8H5IH23), FMEXI_7714 (A0A8H5IU42), FMEXI_1442 (A0A8H5JKN3), FMEXI_11281 (A0A8H5MNR2)
